Organism: Homo sapiens
Evidence: text mining, prediction, high-throughput screens or automatic expansion of pathway diagrams; not curated as such by hand

Text-mined or predicted regulation:
GSK3B (Glycogen synthase kinase-3 beta) acts on [this gene product] [NetworKIN; PMID 17570479]
MAPK14 (Mitogen-activated protein kinase 14) acts on [this gene product] [NetworKIN; PMID 17570479]
Transcription factors without a cited paper, each regulates transcription of [this gene product]: CEBPE, E2F1, E2F4, ETS1, ETS2, HOXB4, JUN, LEF1, MYB, MYC, NFIC, NFKB1, PGR, POU2F1, POU2F2, PPARA, PPARD, PPARG, RARB, RELA, SMAD3, SP1, SP3, STAT1, STAT3, TFAP2A, TP53, WT1 [RegNetwork, TRED, DoRothEA confidence D]; CTCF, EGR1, HNF4A, MITF [PAZAR, DoRothEA confidence D]; EPAS1, HBP1, MBD3 [ReMap, DoRothEA confidence D]; NR3C1, SUZ12 [ENCODE-proximal]

Target: NOL3
Identifier: O60936
Protein name: Nucleolar protein 3